Organism: Treponema denticola ATCC 35405, genome GCF_000008185.1 (Spirochaetota); 5 of 5 orthologous groups of one pathway present.

- GcvP1, Glycine cleavage system protein P (pyridoxal-binding), N-terminal domain (COG0403; EC 1.4.4.2): TDE_RS07770 (WP_002678346.1, 434 aa)
  N(6)-[(R)-lipoyl]-L-lysyl-[glycine-cleavage complex H protein] + glycine + H(+) = N(6)-[(R)-S(8)-aminomethyldihydrolipoyl]-L-lysyl-[glycine-cleavage complex H protein] + CO2
- GcvP2, Glycine cleavage system protein P (pyridoxal-binding), C-terminal domain (COG1003; EC 1.4.4.2): TDE_RS07765 (WP_002679310.1, 482 aa)
  N(6)-[(R)-lipoyl]-L-lysyl-[glycine-cleavage complex H protein] + glycine + H(+) = N(6)-[(R)-S(8)-aminomethyldihydrolipoyl]-L-lysyl-[glycine-cleavage complex H protein] + CO2
- GcvT, Glycine cleavage system protein T (aminomethyltransferase) (COG0404; EC 2.1.2.10): TDE_RS07780 (WP_002683018.1, 357 aa)
  N(6)-[(R)-S(8)-aminomethyldihydrolipoyl]-L-lysyl-[protein] + (6S)-5,6,7,8-tetrahydrofolate = N(6)-[(R)-dihydrolipoyl]-L-lysyl-[protein] + (6R)-5,10-methylene-5,6,7,8-tetrahydrofolate + NH4(+)
- GcvH, Glycine cleavage system protein H (lipoate-binding) (COG0509): TDE_RS07775 (WP_002669223.1, 122 aa)
- Lpd, Dihydrolipoyl dehydrogenase (COG1249; EC 1.8.1.4): TDE_RS00665 (WP_002680998.1, 456 aa), TDE_RS07790 (WP_002679315.1, 453 aa)
  N(6)-[(R)-dihydrolipoyl]-L-lysyl-[protein] + NAD(+) = N(6)-[(R)-lipoyl]-L-lysyl-[protein] + NADH + H(+)

Pathway or system: Glycine cleavage.
